iYali4 (Yarrowia_lipolytica_W29-GEM): Transport, ER membrane to vacuolar membrane
Organism: Yarrowia lipolytica CLIB122
7 reactions.

1. phosphatidate transport, ER membrane-vacuolar membrane (y103829)
   phosphatidate [endoplasmic reticulum membrane] <=> phosphatidate [vacuolar membrane]

2. 1-phosphatidyl-1D-myo-inositol transport, ER membrane-vacuolar membrane (y103837)
   1-phosphatidyl-1D-myo-inositol [endoplasmic reticulum membrane] <=> 1-phosphatidyl-1D-myo-inositol [vacuolar membrane]

3. phosphatidyl-L-serine transport, ER membrane-vacuolar membrane (y103845)
   phosphatidyl-L-serine [endoplasmic reticulum membrane] <=> phosphatidyl-L-serine [vacuolar membrane]

4. phosphatidylethanolamine transport, vacuolar membrane-ER membrane (y103853)
   phosphatidylethanolamine [vacuolar membrane] <=> phosphatidylethanolamine [endoplasmic reticulum membrane]

5. 1-phosphatidyl-1D-myo-inositol 3-phosphate transport, vacuolar membrane-ER membrane (y103861)
   1-phosphatidyl-1D-myo-inositol 3-phosphate [vacuolar membrane] <=> 1-phosphatidyl-1D-myo-inositol 3-phosphate [endoplasmic reticulum membrane]

6. 1-phosphatidyl-1D-myo-inositol 3-phosphate transport, vacuolar membrane-Golgi membrane (y103941)
   1-phosphatidyl-1D-myo-inositol 3-phosphate [vacuolar membrane] <=> 1-phosphatidyl-1D-myo-inositol 3-phosphate [Golgi membrane]

7. 1-phosphatidyl-1D-myo-inositol 3,5-bisphosphate transport, vacuolar membrane-cell envelope (y103949)
   1-phosphatidyl-1D-myo-inositol 3,5-bisphosphate [vacuolar membrane] <=> 1-phosphatidyl-1D-myo-inositol 3,5-bisphosphate [cell envelope]